Toll-like receptor signaling pathway - Rosa chinensis (China rose)
KEGG pathway rcn04620
Organism: Rosa chinensis (China rose) (Eukaryotes > Plants > Eudicots > Rose family)
Derived from the reference map by orthology, which does not show that the pathway is active here.
Class: Organismal Systems > Immune system

## Interactions and regulation (reference wiring, genes placed by orthology)
- Key: -> activation, -| inhibition, => induced expression, =| repressed expression, --- binding, -+- dissociation, ..> indirect effect, -/- lost interaction, ... state change.
- 112189155 [MAP2K1] phosphorylates 112165368 [ERK]

## Genes
- 112166457: putative BPI/LBP family protein At1g04970 [K05399]
- 112186498: putative BPI/LBP family protein At1g04970 [K05399]
- 112172302: rac-like GTP-binding protein RAC1 [K04392]
- 112173840: rac-like GTP-binding protein 5 [K04392]
- 112176621: rac-like GTP-binding protein 3 [K04392]
- 112180580: rac-like GTP-binding protein RAC2 [K04392]
- 112182353: rac-like GTP-binding protein ARAC7 [K04392]
- 112183291: rac-like GTP-binding protein RAC2 [K04392]
- 112184278: rac-like GTP-binding protein ARAC7 [K04392]
- 112187198: rac-like GTP-binding protein ARAC1 [K04392]
- 112189418: rac-like GTP-binding protein ARAC7 [K04392]
- 112190115: rac-like GTP-binding protein ARAC7 [K04392]
- 112195202: rac-like GTP-binding protein ARAC7 [K04392]
- 112189155: mitogen-activated protein kinase kinase 6 isoform X1 [K04368; EC 2.7.12.2]
- 112165368: mitogen-activated protein kinase homolog NTF6 [K04371; EC 2.7.11.24]
